Pathway: Metabolism of xenobiotics by cytochrome P450 - Empidonax traillii (willow flycatcher)
KEGG pathway etl00980
Organism: Empidonax traillii (willow flycatcher) (Eukaryotes > Animals > Birds > Passeriformes)
The steps and any description are KEGG's general ones. This genome's genes are matched to them by orthology.
Class: Metabolism > Xenobiotics biodegradation and metabolism

[Reactions]
(1R,2S)-Naphthalene 1,2-oxide => (1R)-Hydroxy-(2R)-glutathionyl-1,2-dihydronaphthalene. (1R,2S)-Naphthalene 1,2-oxide + Glutathione <=> (1R)-Hydroxy-(2R)-glutathionyl-1,2-dihydronaphthalene (R07002, EC 2.5.1.18). Catalysed by glutathione S-transferase: 114072277, 114072278, 114072322, 114072324, 114073173, 114064840, 114064841, 114072582, MGST1 (114061020), MGST3 (114063535), 114061508, 114061509, GSTO1 (114064716), MGST2 (114058388), 114072127, 114064843, 114064896; prostaglandin-H2 D-isomerase / glutathione transferase: HPGDS (114067155); glutathione S-transferase kappa 1: GSTK1 (114065694).
(1R,2S)-Naphthalene 1,2-oxide => 1,2-Dihydronaphthalene-1,2-diol. (1R,2S)-Naphthalene 1,2-oxide + H2O <=> 1,2-Dihydronaphthalene-1,2-diol (R07013, EC 3.3.2.9). Catalysed by microsomal epoxide hydrolase: EPHX1 (114073697), 114059335.
(1S,2R)-Naphthalene 1,2-oxide => (1R)-Glutathionyl-(2R)-hydroxy-1,2-dihydronaphthalene. (1S,2R)-Naphthalene 1,2-oxide + Glutathione <=> (1R)-Glutathionyl-(2R)-hydroxy-1,2-dihydronaphthalene (R07003, EC 2.5.1.18). Catalysed by glutathione S-transferase: 114072277, 114072278, 114072322, 114072324, 114073173, 114064840, 114064841, 114072582, MGST1, MGST3, 114061508, 114061509, GSTO1, MGST2, 114072127, 114064843, 114064896; prostaglandin-H2 D-isomerase / glutathione transferase: HPGDS; glutathione S-transferase kappa 1: GSTK1.
(1S,2R)-Naphthalene 1,2-oxide => (1S)-Hydroxy-(2S)-glutathionyl-1,2-dihydronaphthalene. (1S,2R)-Naphthalene 1,2-oxide + Glutathione <=> (1S)-Hydroxy-(2S)-glutathionyl-1,2-dihydronaphthalene (R07004, EC 2.5.1.18). Catalysed by glutathione S-transferase: 114072277, 114072278, 114072322, 114072324, 114073173, 114064840, 114064841, 114072582, MGST1, MGST3, 114061508, 114061509, GSTO1, MGST2, 114072127, 114064843, 114064896; prostaglandin-H2 D-isomerase / glutathione transferase: HPGDS; glutathione S-transferase kappa 1: GSTK1.
(1S,2R)-Naphthalene 1,2-oxide => 1,2-Dihydronaphthalene-1,2-diol. (1S,2R)-Naphthalene 1,2-oxide + H2O <=> 1,2-Dihydronaphthalene-1,2-diol (R07014, EC 3.3.2.9). Catalysed by microsomal epoxide hydrolase: EPHX1, 114059335.
1-Nitronaphthalene-7,8-oxide => 1-Nitro-7-hydroxy-8-glutathionyl-7,8-dihydronaphthalene. 1-Nitronaphthalene-7,8-oxide + Glutathione <=> 1-Nitro-7-hydroxy-8-glutathionyl-7,8-dihydronaphthalene (R07023, EC 2.5.1.18). Catalysed by glutathione S-transferase: 114072277, 114072278, 114072322, 114072324, 114073173, 114064840, 114064841, 114072582, MGST1, MGST3, 114061508, 114061509, GSTO1, MGST2, 114072127, 114064843, 114064896; prostaglandin-H2 D-isomerase / glutathione transferase: HPGDS; glutathione S-transferase kappa 1: GSTK1.
1-Nitronaphthalene-7,8-oxide => 1-Nitro-7-glutathionyl-8-hydroxy-7,8-dihydronaphthalene. 1-Nitronaphthalene-7,8-oxide + Glutathione <=> 1-Nitro-7-glutathionyl-8-hydroxy-7,8-dihydronaphthalene (R07024, EC 2.5.1.18). Catalysed by glutathione S-transferase: 114072277, 114072278, 114072322, 114072324, 114073173, 114064840, 114064841, 114072582, MGST1, MGST3, 114061508, 114061509, GSTO1, MGST2, 114072127, 114064843, 114064896; prostaglandin-H2 D-isomerase / glutathione transferase: HPGDS; glutathione S-transferase kappa 1: GSTK1.
1-Nitronaphthalene-5,6-oxide => 1-Nitro-5-hydroxy-6-glutathionyl-5,6-dihydronaphthalene. 1-Nitronaphthalene-5,6-oxide + Glutathione <=> 1-Nitro-5-hydroxy-6-glutathionyl-5,6-dihydronaphthalene (R07025, EC 2.5.1.18). Catalysed by glutathione S-transferase: 114072277, 114072278, 114072322, 114072324, 114073173, 114064840, 114064841, 114072582, MGST1, MGST3, 114061508, 114061509, GSTO1, MGST2, 114072127, 114064843, 114064896; prostaglandin-H2 D-isomerase / glutathione transferase: HPGDS; glutathione S-transferase kappa 1: GSTK1.
1-Nitronaphthalene-5,6-oxide => 1-Nitro-5-glutathionyl-6-hydroxy-5,6-dihydronaphthalene. 1-Nitronaphthalene-5,6-oxide + Glutathione <=> 1-Nitro-5-glutathionyl-6-hydroxy-5,6-dihydronaphthalene (R07026, EC 2.5.1.18). Catalysed by glutathione S-transferase: 114072277, 114072278, 114072322, 114072324, 114073173, 114064840, 114064841, 114072582, MGST1, MGST3, 114061508, 114061509, GSTO1, MGST2, 114072127, 114064843, 114064896; prostaglandin-H2 D-isomerase / glutathione transferase: HPGDS; glutathione S-transferase kappa 1: GSTK1.
1-Nitronaphthalene-5,6-oxide => 1-Nitro-5,6-dihydroxy-dihydronaphthalene. 1-Nitronaphthalene-5,6-oxide + H2O <=> 1-Nitro-5,6-dihydroxy-dihydronaphthalene (R07027, EC 3.3.2.9). Catalysed by microsomal epoxide hydrolase: EPHX1, 114059335.
Bromobenzene-3,4-oxide => 3,4-Dihydro-3-hydroxy-4-S-glutathionyl bromobenzene. Bromobenzene-3,4-oxide + Glutathione <=> 3,4-Dihydro-3-hydroxy-4-S-glutathionyl bromobenzene (R07069, EC 2.5.1.18). Catalysed by glutathione S-transferase: 114072277, 114072278, 114072322, 114072324, 114073173, 114064840, 114064841, 114072582, MGST1, MGST3, 114061508, 114061509, GSTO1, MGST2, 114072127, 114064843, 114064896; prostaglandin-H2 D-isomerase / glutathione transferase: HPGDS; glutathione S-transferase kappa 1: GSTK1.
Bromobenzene-3,4-oxide => Bromobenzene-3,4-dihydrodiol. Bromobenzene-3,4-oxide + H2O <=> Bromobenzene-3,4-dihydrodiol (R07071, EC 3.3.2.9). Catalysed by microsomal epoxide hydrolase: EPHX1, 114059335.
Bromobenzene-2,3-oxide => 2,3-Dihydro-2-S-glutathionyl-3-hydroxy bromobenzene. Bromobenzene-2,3-oxide + Glutathione <=> 2,3-Dihydro-2-S-glutathionyl-3-hydroxy bromobenzene (R07070, EC 2.5.1.18). Catalysed by glutathione S-transferase: 114072277, 114072278, 114072322, 114072324, 114073173, 114064840, 114064841, 114072582, MGST1, MGST3, 114061508, 114061509, GSTO1, MGST2, 114072127, 114064843, 114064896; prostaglandin-H2 D-isomerase / glutathione transferase: HPGDS; glutathione S-transferase kappa 1: GSTK1.
Bromobenzene-2,3-oxide => Bromobenzene-2,3-dihydrodiol. Bromobenzene-2,3-oxide + H2O <=> Bromobenzene-2,3-dihydrodiol (R07072, EC 3.3.2.9). Catalysed by microsomal epoxide hydrolase: EPHX1, 114059335.
Benzo[a]pyrene => Benzo[a]pyrene-4,5-oxide + Benzo[a]pyrene-9,10-oxide + Benzo[a]pyrene-7,8-oxide. Benzo[a]pyrene + NADPH + Oxygen + H+ <=> Benzo[a]pyrene-9,10-oxide + NADP+ + H2O (R07079, EC 1.14.14.1). Catalysed by cytochrome P450 family 1 subfamily B1: 114065190.
Benzo[a]pyrene-7,8-oxide => Benzo[a]pyrene-7,8-dihydrodiol. Benzo[a]pyrene-7,8-oxide + H2O <=> Benzo[a]pyrene-7,8-dihydrodiol (R07082, EC 3.3.2.9). Catalysed by microsomal epoxide hydrolase: EPHX1, 114059335.
Benzo[a]pyrene-7,8-dihydrodiol => 7,8-Dihydro-7-hydroxy-8-S-glutathionyl-benzo[a]pyrene. Benzo[a]pyrene-7,8-dihydrodiol + Glutathione <=> 7,8-Dihydro-7-hydroxy-8-S-glutathionyl-benzo[a]pyrene + H2O (R07084, EC 2.5.1.18). Catalysed by glutathione S-transferase: 114072277, 114072278, 114072322, 114072324, 114073173, 114064840, 114064841, 114072582, MGST1, MGST3, 114061508, 114061509, GSTO1, MGST2, 114072127, 114064843, 114064896; prostaglandin-H2 D-isomerase / glutathione transferase: HPGDS; glutathione S-transferase kappa 1: GSTK1.
Benzo[a]pyrene-7,8-dihydrodiol => Benzo[a]pyrene-7,8-dihydrodiol-9,10-oxide. Benzo[a]pyrene-7,8-dihydrodiol + NADPH + Oxygen + H+ <=> Benzo[a]pyrene-7,8-dihydrodiol-9,10-oxide + NADP+ + H2O (R07085, EC 1.14.14.1). Catalysed by cytochrome P450 family 1 subfamily B1: 114065190.
9-Hydroxybenzo[a]pyrene => 9-Hydroxybenzo[a]pyrene-4,5-oxide. 9-Hydroxybenzo[a]pyrene + NADPH + Oxygen + H+ <=> 9-Hydroxybenzo[a]pyrene-4,5-oxide + NADP+ + H2O (R07087, EC 1.14.14.1). Catalysed by cytochrome P450 family 1 subfamily B1: 114065190.
Benzo[a]pyrene-4,5-oxide => 4,5-Dihydro-4-hydroxy-5-S-glutathionyl-benzo[a]pyrene. Benzo[a]pyrene-4,5-oxide + Glutathione <=> 4,5-Dihydro-4-hydroxy-5-S-glutathionyl-benzo[a]pyrene (R07083, EC 2.5.1.18). Catalysed by glutathione S-transferase: 114072277, 114072278, 114072322, 114072324, 114073173, 114064840, 114064841, 114072582, MGST1, MGST3, 114061508, 114061509, GSTO1, MGST2, 114072127, 114064843, 114064896; prostaglandin-H2 D-isomerase / glutathione transferase: HPGDS; glutathione S-transferase kappa 1: GSTK1.
Benzo[a]pyrene => Benzo[a]pyrene-4,5-oxide + Benzo[a]pyrene-9,10-oxide + Benzo[a]pyrene-7,8-oxide. Benzo[a]pyrene + NADPH + Oxygen + H+ <=> Benzo[a]pyrene-7,8-oxide + NADP+ + H2O (R07080, EC 1.14.14.1). Catalysed by cytochrome P450 family 1 subfamily B1: 114065190.
Benzo[a]pyrene => Benzo[a]pyrene-4,5-oxide + Benzo[a]pyrene-9,10-oxide + Benzo[a]pyrene-7,8-oxide. Benzo[a]pyrene + NADPH + Oxygen + H+ <=> Benzo[a]pyrene-4,5-oxide + NADP+ + H2O (R07081, EC 1.14.14.1). Catalysed by cytochrome P450 family 1 subfamily B1: 114065190.
2,2-Dichloroacetaldehyde => S-(2,2-Dichloro-1-hydroxy)ethyl glutathione. 2,2-Dichloroacetaldehyde + Glutathione <=> S-(2,2-Dichloro-1-hydroxy)ethyl glutathione (R07091, EC 2.5.1.18). Catalysed by glutathione S-transferase: 114072277, 114072278, 114072322, 114072324, 114073173, 114064840, 114064841, 114072582, MGST1, MGST3, 114061508, 114061509, GSTO1, MGST2, 114072127, 114064843, 114064896; prostaglandin-H2 D-isomerase / glutathione transferase: HPGDS; glutathione S-transferase kappa 1: GSTK1.
1,1-Dichloroethylene epoxide => 2-(S-Glutathionyl)acetyl chloride. 1,1-Dichloroethylene epoxide + Glutathione <=> 2-(S-Glutathionyl)acetyl chloride + Hydrochloric acid (R07092, EC 2.5.1.18). Catalysed by glutathione S-transferase: 114072277, 114072278, 114072322, 114072324, 114073173, 114064840, 114064841, 114072582, MGST1, MGST3, 114061508, 114061509, GSTO1, MGST2, 114072127, 114064843, 114064896; prostaglandin-H2 D-isomerase / glutathione transferase: HPGDS; glutathione S-transferase kappa 1: GSTK1.
2-(S-Glutathionyl)acetyl chloride => 2-(S-Glutathionyl)acetyl glutathione. 2-(S-Glutathionyl)acetyl chloride + Glutathione <=> 2-(S-Glutathionyl)acetyl glutathione + Hydrochloric acid (R07094, EC 2.5.1.18). Catalysed by glutathione S-transferase: 114072277, 114072278, 114072322, 114072324, 114073173, 114064840, 114064841, 114072582, MGST1, MGST3, 114061508, 114061509, GSTO1, MGST2, 114072127, 114064843, 114064896; prostaglandin-H2 D-isomerase / glutathione transferase: HPGDS; glutathione S-transferase kappa 1: GSTK1.
Chloroacetyl chloride => S-(2-Chloroacetyl)glutathione. Chloroacetyl chloride + Glutathione <=> S-(2-Chloroacetyl)glutathione + Hydrochloric acid (R07093, EC 2.5.1.18). Catalysed by glutathione S-transferase: 114072277, 114072278, 114072322, 114072324, 114073173, 114064840, 114064841, 114072582, MGST1, MGST3, 114061508, 114061509, GSTO1, MGST2, 114072127, 114064843, 114064896; prostaglandin-H2 D-isomerase / glutathione transferase: HPGDS; glutathione S-transferase kappa 1: GSTK1.
Chloral hydrate => Trichloroacetate. Chloral hydrate + NAD+ <=> Trichloroacetate + NADH + H+ (R07104, EC 1.2.1.5). Catalysed by aldehyde dehydrogenase (NAD(P)+): 114067945, 114067950.
Chloral hydrate => Trichloroethanol. Chloral hydrate + NADH + H+ <=> Trichloroethanol + NAD+ + H2O (R07105, EC 1.1.1.1). Catalysed by S-(hydroxymethyl)glutathione dehydrogenase / alcohol dehydrogenase: 114066891; alcohol dehydrogenase 1/7: 114062699.
Trichloroethanol <=> Trichloroethanol glucuronide. Trichloroethanol + UDP-glucuronate <=> Trichloroethanol glucuronide + UDP (R07106, EC 2.4.1.17). Catalysed by glucuronosyltransferase: 114062180, 114070163, 114070164, 114070165, 114070169, 114071183, 114071184, 114071185, 114071187, 114071188, 114071189, 114070339, 114070160, 114070162, 114071180, 114071182.
Trichloroethene => S-(1,2-Dichlorovinyl)glutathione. Trichloroethene + Glutathione <=> S-(1,2-Dichlorovinyl)glutathione + Hydrochloric acid (R07100, EC 2.5.1.18). Catalysed by glutathione S-transferase: 114072277, 114072278, 114072322, 114072324, 114073173, 114064840, 114064841, 114072582, MGST1, MGST3, 114061508, 114061509, GSTO1, MGST2, 114072127, 114064843, 114064896; prostaglandin-H2 D-isomerase / glutathione transferase: HPGDS; glutathione S-transferase kappa 1: GSTK1.
2-Bromoacetaldehyde => S-(Formylmethyl)glutathione. 2-Bromoacetaldehyde + Glutathione <=> S-(Formylmethyl)glutathione + Hydrobromic acid (R07116, EC 2.5.1.18). Catalysed by glutathione S-transferase: 114072277, 114072278, 114072322, 114072324, 114073173, 114064840, 114064841, 114072582, MGST1, MGST3, 114061508, 114061509, GSTO1, MGST2, 114072127, 114064843, 114064896; prostaglandin-H2 D-isomerase / glutathione transferase: HPGDS; glutathione S-transferase kappa 1: GSTK1.
1,2-Dibromoethane => Glutathione episulfonium ion. 1,2-Dibromoethane + Glutathione + H+ <=> Glutathione episulfonium ion + 2 Hydrobromic acid (R07113, EC 2.5.1.18). Catalysed by glutathione S-transferase: 114072277, 114072278, 114072322, 114072324, 114073173, 114064840, 114064841, 114072582, MGST1, MGST3, 114061508, 114061509, GSTO1, MGST2, 114072127, 114064843, 114064896; prostaglandin-H2 D-isomerase / glutathione transferase: HPGDS; glutathione S-transferase kappa 1: GSTK1.
Aflatoxin B1-exo-8,9-epoxide => Aflatoxin B1exo-8,9-epoxide-GSH. Aflatoxin B1-exo-8,9-epoxide + Glutathione <=> Aflatoxin B1exo-8,9-epoxide-GSH (R09409, EC 2.5.1.18). Catalysed by glutathione S-transferase: 114072277, 114072278, 114072322, 114072324, 114073173, 114064840, 114064841, 114072582, MGST1, MGST3, 114061508, 114061509, GSTO1, MGST2, 114072127, 114064843, 114064896; prostaglandin-H2 D-isomerase / glutathione transferase: HPGDS; glutathione S-transferase kappa 1: GSTK1.
Aflatoxin B1-exo-8,9-epoxide => Aflatoxin B1 diol. Aflatoxin B1-exo-8,9-epoxide + H2O <=> Aflatoxin B1 diol (R09410, EC 3.3.2.9). Catalysed by microsomal epoxide hydrolase: EPHX1, 114059335.
Aflatoxin B1 dialdehyde <=> 1,2,3,4-Tetrahydro-alpha,7-dihydroxy-beta-(hydroxymethyl)-9-methoxy-3,4-dioxocyclopenta[c][1]benzopyran-6-propanal (R09412). Catalysed by aflatoxin B1 aldehyde reductase: 114066861.
1,2,3,4-Tetrahydro-alpha,7-dihydroxy-beta-(hydroxymethyl)-9-methoxy-3,4-dioxocyclopenta[c][1]benzopyran-6-propanal <=> 6-[2,3-Dihydroxy-1-(hydroxymethyl)propyl]-1,2-dihydro-7-hydroxy-9-methoxy-cyclopenta[c][1]benzopyran-3,4-dione (R09414). Catalysed by aflatoxin B1 aldehyde reductase: 114066861.
Aflatoxin B1 dialdehyde <=> alpha-(1,2-Dihydroxyethyl)-1,2,3,4-tetrahydro-7-hydroxy-9-methoxy-3,4-dioxocyclopenta[c][1]benzopyran-6-acetaldehyde (R09413). Catalysed by aflatoxin B1 aldehyde reductase: 114066861.
alpha-(1,2-Dihydroxyethyl)-1,2,3,4-tetrahydro-7-hydroxy-9-methoxy-3,4-dioxocyclopenta[c][1]benzopyran-6-acetaldehyde <=> 6-[2,3-Dihydroxy-1-(hydroxymethyl)propyl]-1,2-dihydro-7-hydroxy-9-methoxy-cyclopenta[c][1]benzopyran-3,4-dione (R09415). Catalysed by aflatoxin B1 aldehyde reductase: 114066861.
7,12-Dimethylbenz[a]anthracene => 1a,11b-Dihydro-4,9-dimethylbenz[a]anthra[3,4-b]oxirene. 7,12-Dimethylbenz[a]anthracene + Oxygen + NADPH + H+ <=> 1a,11b-Dihydro-4,9-dimethylbenz[a]anthra[3,4-b]oxirene + H2O + NADP+ (R09416, EC 1.14.14.1). Catalysed by cytochrome P450 family 1 subfamily B1: 114065190.
1a,11b-Dihydro-4,9-dimethylbenz[a]anthra[3,4-b]oxirene => trans-3,4-Dihydro-3,4-dihydroxy-7,12-dimethylbenz[a]anthracene. 1a,11b-Dihydro-4,9-dimethylbenz[a]anthra[3,4-b]oxirene + H2O <=> trans-3,4-Dihydro-3,4-dihydroxy-7,12-dimethylbenz[a]anthracene (R09417, EC 3.3.2.9). Catalysed by microsomal epoxide hydrolase: EPHX1, 114059335.
trans-3,4-Dihydro-3,4-dihydroxy-7,12-dimethylbenz[a]anthracene => (1aalpha,2beta,3alpha,11calpha)-1a,2,3,11c-Tetrahydro-6,11-dimethylbenzo[6,7]phenanthro[3,4-b]oxirene-2,3-diol. trans-3,4-Dihydro-3,4-dihydroxy-7,12-dimethylbenz[a]anthracene + Oxygen + NADPH + H+ <=> (1aalpha,2beta,3alpha,11calpha)-1a,2,3,11c-Tetrahydro-6,11-dimethylbenzo[6,7]phenanthro[3,4-b]oxirene-2,3-diol + H2O + NADP+ (R09418, EC 1.14.14.1). Catalysed by cytochrome P450 family 1 subfamily B1: 114065190.
4-(N-Nitrosomethylamino)-1-(3-pyridyl)-1-butanone => 4-(Methylnitrosamino)-1-(3-pyridyl)-1-butanol. 4-(N-Nitrosomethylamino)-1-(3-pyridyl)-1-butanone + NADPH + H+ <=> 4-(Methylnitrosamino)-1-(3-pyridyl)-1-butanol + NADP+ (R09420, EC 1.1.1.146, 1.1.1.184). Catalysed by carbonyl reductase 1: 114071875, 114070969; corticosteroid 11-beta-dehydrogenase isozyme 1: 114063139, HSD11B1 (114063124), HSD11B1L (114066353).
Links 4-(Methylnitrosamino)-1-(3-pyridyl)-1-butanol and 4-(Methylnitrosamino)-1-(3-pyridyl)-1-butanol glucuronide. 4-(Methylnitrosamino)-1-(3-pyridyl)-1-butanol + UDP-glucuronate <=> 4-(Methylnitrosamino)-1-(3-pyridyl)-1-butanol glucuronide + UDP (R09426, EC 2.4.1.17). Catalysed by glucuronosyltransferase: 114062180, 114070163, 114070164, 114070165, 114070169, 114071183, 114071184, 114071185, 114071187, 114071188, 114071189, 114070339, 114070160, 114070162, 114071180, 114071182.
Links 4-(Methylnitrosamino)-1-(3-pyridyl)-1-butanol and NNAL-N-glucuronide. 4-(Methylnitrosamino)-1-(3-pyridyl)-1-butanol + UDP-glucuronate <=> NNAL-N-glucuronide + UDP (R09427, EC 2.4.1.17). Catalysed by glucuronosyltransferase: 114062180, 114070163, 114070164, 114070165, 114070169, 114071183, 114071184, 114071185, 114071187, 114071188, 114071189, 114070339, 114070160, 114070162, 114071180, 114071182.
7,12-Dimethylbenz[a]anthracene => 7,12-Dimethylbenz[a]anthracene 5,6-oxide. 7,12-Dimethylbenz[a]anthracene + Oxygen + NADPH + H+ <=> 7,12-Dimethylbenz[a]anthracene 5,6-oxide + H2O + NADP+ (R09442, EC 1.14.14.1). Catalysed by cytochrome P450 family 1 subfamily B1: 114065190.
7,12-Dimethylbenz[a]anthracene 5,6-oxide => trans-5,6-Dihydro-5,6-dihydroxy-7,12-dimethylbenz[a]anthracene. 7,12-Dimethylbenz[a]anthracene 5,6-oxide + H2O <=> trans-5,6-Dihydro-5,6-dihydroxy-7,12-dimethylbenz[a]anthracene (R09443, EC 3.3.2.9). Catalysed by microsomal epoxide hydrolase: EPHX1, 114059335.

[Compounds on the reference map, across all species]
Nicotine; Naphthalene; 1,4-Naphthoquinone; Naphthalene-1,2-diol; 1,2-Dihydronaphthalene-1,2-diol; Chloroacetic acid; Trichloroethene; Aflatoxin B1; Chloral hydrate; Trichloroethanol; Benzo[a]pyrene; Bromobenzene; 1,2-Dibromoethane; TCE epoxide; Dichloroacetate; Trichloroacetate; Aflatoxin B1exo-8,9-epoxide-GSH; 2-Naphthol; 1-Naphthol; 1,1-Dichloroethylene; 1-Nitronaphthalene; 4-Bromophenol; 9-Hydroxybenzo[a]pyrene; 1,2-Naphthoquinone; 1,2-Dihydroxy-3,4-epoxy-1,2,3,4-tetrahydronaphthalene; 1,4-Dihydroxynaphthalene; (1R,2S)-Naphthalene 1,2-oxide; (1S,2R)-Naphthalene 1,2-oxide; 1-Nitrosonaphthalene; N-Hydroxy-1-aminonaphthalene; 1-Naphthylamine; (1R)-Hydroxy-(2R)-glutathionyl-1,2-dihydronaphthalene; (1S)-Hydroxy-(2S)-glutathionyl-1,2-dihydronaphthalene; (1R)-Glutathionyl-(2R)-hydroxy-1,2-dihydronaphthalene; (1R)-Hydroxy-(2R)-N-acetyl-L-cysteinyl-1,2-dihydronaphthalene; (1R)-N-Acetyl-L-cysteinyl-(2R)-hydroxy-1,2-dihydronaphthalene; (1S)-Hydroxy-(2S)-N-acetyl-L-cysteinyl-1,2-dihydronaphthalene; (1R,2R)-3-[(1,2-Dihydro-2-hydroxy-1-naphthalenyl)thio]-2-oxopropanoic acid; 1-Nitronaphthalene-5,6-oxide; 1-Nitro-5,6-dihydroxy-dihydronaphthalene; 1-Nitronaphthalene-7,8-oxide; 1-Nitro-7-hydroxy-8-glutathionyl-7,8-dihydronaphthalene; 1-Nitro-7-glutathionyl-8-hydroxy-7,8-dihydronaphthalene; 1-Nitro-5-hydroxy-6-glutathionyl-5,6-dihydronaphthalene; 1-Nitro-5-glutathionyl-6-hydroxy-5,6-dihydronaphthalene; Bromobenzene-3,4-oxide; Bromobenzene-2,3-oxide; 2-Bromophenol; Bromobenzene-2,3-dihydrodiol; 4-Bromocatechol; Bromobenzene-3,4-dihydrodiol; 4-Bromophenol-2,3-epoxide; 4-Bromo-3,5-cyclohexadiene-1,2-dione; 3,4-Dihydro-3-hydroxy-4-S-glutathionyl bromobenzene; 2,3-Dihydro-2-S-glutathionyl-3-hydroxy bromobenzene; Benzo[a]pyrene-9,10-oxide; Benzo[a]pyrene-7,8-oxide; Benzo[a]pyrene-4,5-oxide; Benzo[a]pyrene-7,8-dihydrodiol; Benzo[a]pyrene-7,8-dihydrodiol-9,10-oxide; 9-Hydroxybenzo[a]pyrene-4,5-oxide; 4,5-Dihydro-4-hydroxy-5-S-glutathionyl-benzo[a]pyrene; 7,8-Dihydro-7-hydroxy-8-S-glutathionyl-benzo[a]pyrene; 1,1-Dichloroethylene epoxide; 2,2-Dichloroacetaldehyde; Chloroacetyl chloride; 2,2-Dichloro-1,1-ethanediol; S-(2,2-Dichloro-1-hydroxy)ethyl glutathione; 2-S-Glutathionyl acetate; 2-(S-Glutathionyl)acetyl glutathione; S-(2-Chloroacetyl)glutathione; 2-(S-Glutathionyl)acetyl chloride; Chloral; Dichloroacetyl chloride; S-(1,2-Dichlorovinyl)glutathione; Trichloroethanol glucuronide; 2-Bromoacetaldehyde; S-(Formylmethyl)glutathione; Thiodiacetic acid; Thiodiacetic acid sulfoxide; Glutathione episulfonium ion; S-(2-Hydroxyethyl)glutathione; S-(2-Hydroxyethyl)-N-acetyl-L-cysteine; S-[2-(N7-Guanyl)ethyl]-N-acetyl-L-cysteine; 4-(N-Nitrosomethylamino)-1-(3-pyridyl)-1-butanone; Aflatoxin M1; 7,12-Dimethylbenz[a]anthracene; 1a,11b-Dihydro-4,9-dimethylbenz[a]anthra[3,4-b]oxirene; trans-3,4-Dihydro-3,4-dihydroxy-7,12-dimethylbenz[a]anthracene; (1aalpha,2beta,3alpha,11calpha)-1a,2,3,11c-Tetrahydro-6,11-dimethylbenzo[6,7]phenanthro[3,4-b]oxirene-2,3-diol; 7-Hydroxymethyl-12-methylbenz[a]anthracene; 7-Hydroxymethyl-12-methylbenz[a]anthracene sulfate; 4-[(Hydroxymethyl)nitrosoamino]-1-(3-pyridinyl)-1-butanone; 4-(Nitrosoamino)-1-(3-pyridinyl)-1-butanone; 4-Hydroxy-1-(3-pyridinyl)-1-butanone; 4-Hydroxy-4-(methylnitrosoamino)-1-(3-pyridinyl)-1-butanone; 4-Oxo-1-(3-pyridyl)-1-butanone; N-Nitrosomethanamine; 3-Succinoylpyridine; 4-(Methylnitrosamino)-1-(3-pyridyl)-1-butanol; 1-(Methylnitrosoamino)-4-(3-pyridinyl)-1,4-butanediol; 5-(3-Pyridyl)-2-hydroxytetrahydrofuran; gamma-Hydroxy-3-pyridinebutanoate; alpha-[3-[(Hydroxymethyl)nitrosoamino]propyl]-3-pyridinemethanol; alpha-[3-(Nitrosoamino)propyl]-3-pyridinemethanol; 1-(3-Pyridinyl)-1,4-butanediol; Aflatoxin Q1; Aflatoxin B1-exo-8,9-epoxide; Aflatoxin B1 diol; Aflatoxin B1 dialdehyde; 6-[2,3-Dihydroxy-1-(hydroxymethyl)propyl]-1,2-dihydro-7-hydroxy-9-methoxy-cyclopenta[c][1]benzopyran-3,4-dione; 1,2,3,4-Tetrahydro-alpha,7-dihydroxy-beta-(hydroxymethyl)-9-methoxy-3,4-dioxocyclopenta[c][1]benzopyran-6-propanal; alpha-(1,2-Dihydroxyethyl)-1,2,3,4-tetrahydro-7-hydroxy-9-methoxy-3,4-dioxocyclopenta[c][1]benzopyran-6-acetaldehyde; Aflatoxin-M1-8,9-epoxide; Aflatoxin B1-endo-8,9-epoxide; 4-(Methylnitrosamino)-1-(1-oxido-3-pyridinyl)-1-butanone; 4-(Methylnitrosamino)-1-(3-pyridyl-N-oxide)-1-butanol; 7,12-Dimethylbenz[a]anthracene 5,6-oxide; 4-(Methylnitrosamino)-1-(3-pyridyl)-1-butanol glucuronide; NNAL-N-glucuronide; trans-5,6-Dihydro-5,6-dihydroxy-7,12-dimethylbenz[a]anthracene
